Organism: Saccharopolyspora karakumensis. Proteins placed by automatic annotation (unreviewed entries).

Sub-pathway: protein N(6)-(lipoyl)lysine from octanoyl-[acyl-carrier-protein]
Step 1 of 2: lipoyl(octanoyl) transferase (EC 2.3.1.181). Genes: lipB (E1202_04935, A0A4R5BZ71)
  octanoyl-[ACP] + L-lysyl-[protein] = N(6)-octanoyl-L-lysyl-[protein] + holo-[ACP] + H(+) [RHEA:17665]
Step 2 of 2: lipoyl synthase (EC 2.8.1.8). Genes: lipA (E1202_11950, A0A4R5BT18), lipA (E1202_04900, A0A4R5C3P7)
  [[Fe-S] cluster scaffold protein carrying a second [4Fe-4S](2+) cluster] + N(6)-octanoyl-L-lysyl-[protein] + 2 oxidized [2Fe-2S]-[ferredoxin] + 2 S-adenosyl-L-methionine + 4 H(+) = [[Fe-S] cluster scaffold protein] + N(6)-[(R)-dihydrolipoyl]-L-lysyl-[protein] + 4 Fe(3+) + 2 hydrogen sulfide + 2 5'-deoxyadenosine + 2 L-methionine + 2 reduced [2Fe-2S]-[ferredoxin] [RHEA:16585]

Pathway: protein lipoylation via endogenous pathway (protein modification) in Saccharopolyspora karakumensis.
